A KEGG organism pathway
Organism: Salinivibrio sp. YCSC6 (Prokaryotes > Bacteria > other Gammaproteobacteria > Salinivibrio)
The steps and any description are KEGG's general ones. This genome's genes are matched to them by orthology.

[Reactions]
* Homogentisate => 4-Maleylacetoacetate. Homogentisate + Oxygen <=> 4-Maleylacetoacetate (R02519, EC 1.13.11.5). Catalysed by homogentisate 1,2-dioxygenase: E8E00_00860.
* 4-Fumarylacetoacetate => Fumarate + Acetoacetate. Acetoacetate + Fumarate <=> 4-Fumarylacetoacetate + H2O (R01364, EC 3.7.1.2). Catalysed by fumarylacetoacetate (FAA) hydrolase: E8E00_00855.
* Acrylamide => Acrylic acid. Acrylic acid + Ammonia <=> Acrylamide + H2O (R05551, EC 3.5.1.4). Catalysed by amidase: E8E00_06290.
* 2-Phenylacetamide => Phenylacetic acid. 2-Phenylacetamide + H2O <=> Phenylacetic acid + Ammonia (R02540, EC 3.5.1.4). Catalysed by amidase: E8E00_06290.

Name of this pathway: Styrene degradation - Salinivibrio sp. YCSC6
KEGG pathway saly00643
Class: Metabolism > Xenobiotics biodegradation and metabolism
